Chlorocyclohexane and chlorobenzene degradation - Sphingobium xenophagum
KEGG pathway shyd00361
Organism: Sphingobium xenophagum (Prokaryotes > Bacteria > Alphaproteobacteria > Sphingobium)
Genes are placed on KEGG's reference pathway by orthology. The organism may not use every step.
Class: Metabolism > Xenobiotics biodegradation and metabolism

Reactions
- 2,5-Dichloro-carboxymethylenebut-2-en-4-olide => 2,5-Dichloro-4-oxohex-2-enedioate. 2,5-Dichloro-carboxymethylenebut-2-en-4-olide + H2O <=> 2,5-Dichloro-4-oxohex-2-enedioate (R06835, EC 3.1.1.45). Catalysed by carboxymethylenebutenolidase: CJD35_05845.
- Chloroacetic acid => Glycolate. Chloroacetic acid + H2O <=> Glycolate + Hydrochloric acid (R05287, EC 3.8.1.2). Catalysed by 2-haloacid dehalogenase: CJD35_16490.
- cis-2-Chloro-4-carboxymethylenebut-2-en-1,4-olide => 2-Chloromaleylacetate. cis-2-Chloro-4-carboxymethylenebut-2-en-1,4-olide + H2O <=> 2-Chloromaleylacetate (R05511, EC 3.1.1.45). Catalysed by carboxymethylenebutenolidase: CJD35_05845.
- trans-4-Carboxymethylenebut-2-en-4-olide => 2-Maleylacetate. trans-4-Carboxymethylenebut-2-en-4-olide + H2O <=> 2-Maleylacetate (R06838, EC 3.1.1.45). Catalysed by carboxymethylenebutenolidase: CJD35_05845.
- 2,4-Dichlorophenoxyacetate => 2,4-Dichlorophenol. 2,4-Dichlorophenoxyacetate + 2-Oxoglutarate + Oxygen <=> 2,4-Dichlorophenol + Glyoxylate + Succinate + CO2 (R05419, EC 1.14.11.-). Catalysed by 2,4-dichlorophenoxyacetate dioxygenase: CJD35_14915.
- 4-Chlorophenoxyacetate => 4-Chlorophenol. 4-Chlorophenoxyacetate + 2-Oxoglutarate + Oxygen <=> 4-Chlorophenol + Glyoxylate + Succinate + CO2 (R05493, EC 1.14.11.-). Catalysed by 2,4-dichlorophenoxyacetate dioxygenase: CJD35_14915.
- cis-4-Carboxymethylenebut-2-en-4-olide => 2-Maleylacetate. cis-4-Carboxymethylenebut-2-en-4-olide + H2O <=> 2-Maleylacetate (R03893, EC 3.1.1.45). Catalysed by carboxymethylenebutenolidase: CJD35_05845.
- Protoanemonin => cis-Acetylacrylate. Protoanemonin + H2O <=> cis-Acetylacrylate (R05510, EC 3.1.1.45). Catalysed by carboxymethylenebutenolidase: CJD35_05845.
- 4-Chlorocatechol => 5-Chloro-2-hydroxymuconic semialdehyde. 4-Chlorocatechol + Oxygen <=> 5-Chloro-2-hydroxymuconic semialdehyde (R05406, EC 1.13.11.2). Catalysed by catechol 2,3-dioxygenase: CJD35_06520.
- 2,3,5-Trichlorodienelactone => 2,3,5-Trichloromaleylacetate. 2,3,5-Trichlorodienelactone + H2O <=> 2,3,5-Trichloromaleylacetate (R09136, EC 3.1.1.45). Catalysed by carboxymethylenebutenolidase: CJD35_05845.
